beta-Alanine metabolism - Rhizobium oryzihabitans
KEGG pathway roy00410
Organism: Rhizobium oryzihabitans (Prokaryotes > Bacteria > Alphaproteobacteria > Rhizobium)
The steps and any description are KEGG's general ones. This genome's genes are matched to them by orthology.
Class: Metabolism > Metabolism of other amino acids

## Reactions
Propanoyl-CoA <=> Propenoyl-CoA. Electron-transferring flavoprotein + Propanoyl-CoA <=> Reduced electron-transferring flavoprotein + Propenoyl-CoA (R04432, EC 1.3.8.1). Catalysed by butyryl-CoA dehydrogenase: G3A56_19175.
Propenoyl-CoA <=> 3-Hydroxypropionyl-CoA. 3-Hydroxypropionyl-CoA <=> Propenoyl-CoA + H2O (R03045, EC 4.2.1.17). Catalysed by enoyl-CoA hydratase: G3A56_09850.
3-Oxopropanoate => Acetyl-CoA. 3-Oxopropanoate + CoA + NAD+ <=> Acetyl-CoA + CO2 + NADH + H+ (R00705, EC 1.2.1.18, 1.2.1.27). Catalysed by malonate-semialdehyde dehydrogenase (acetylating) / methylmalonate-semialdehyde dehydrogenase: G3A56_10480.
3-Oxopropanoate => Acetyl-CoA. 3-Oxopropanoate + CoA + NADP+ <=> Acetyl-CoA + CO2 + NADPH + H+ (R00706, EC 1.2.1.18). Catalysed by malonate-semialdehyde dehydrogenase (acetylating) / methylmalonate-semialdehyde dehydrogenase: G3A56_10480.
3-Oxopropanoate <=> beta-Alanine. L-Alanine + 3-Oxopropanoate <=> Pyruvate + beta-Alanine (R00907, EC 2.6.1.18). Catalysed by beta-alanine--pyruvate transaminase: G3A56_18365.
beta-Alanine => Pantothenate. ATP + (R)-Pantoate + beta-Alanine <=> AMP + Diphosphate + Pantothenate (R02473, EC 6.3.2.1). Catalysed by pantoate--beta-alanine ligase: G3A56_19215.
5,6-Dihydrouracil <=> 3-Ureidopropionate. 5,6-Dihydrouracil + H2O <=> 3-Ureidopropionate (R02269, EC 3.5.2.2). Catalysed by dihydropyrimidinase: hydA (G3A56_14040), hydA (G3A56_25605).
3-Ureidopropionate <=> beta-Alanine. 3-Ureidopropionate + H2O <=> beta-Alanine + CO2 + Ammonia (R00905, EC 3.5.1.6). Catalysed by beta-ureidopropionase / N-carbamoyl-L-amino-acid hydrolase: G3A56_14050, G3A56_21730, G3A56_25610.
3-Aminopropanal => beta-Alanine. 3-Aminopropanal + NAD+ + H2O <=> beta-Alanine + NADH + H+ (R00904, EC 1.2.1.3). Catalysed by aldehyde dehydrogenase (NAD+): G3A56_18815.
4-Aminobutyraldehyde => 4-Aminobutanoate. 4-Aminobutyraldehyde + NAD+ + H2O <=> 4-Aminobutanoate + NADH + H+ (R02549, EC 1.2.1.3). Catalysed by aldehyde dehydrogenase (NAD+): G3A56_18815.
